Glycine biosynthesis in Pseudidiomarina piscicola

Class: Amino-acid biosynthesis. Proteins placed by automatic annotation (unreviewed entries).

Sub-pathway: glycine from L-serine
Step 1 of 1: glycine hydroxymethyltransferase (EC 2.1.2.1). Genes: glyA (PSI9734_00225, A0A6S6WPS6)
  (6R)-5,10-methylene-5,6,7,8-tetrahydrofolate + glycine + H2O = (6S)-5,6,7,8-tetrahydrofolate + L-serine [RHEA:15481]
